Organism: Gallus gallus

Inferred computationally, by protein orthology, from the curated human pathway; names of forms and residue numbers follow that pathway's proteins.

Steps (the source gives no order):

Step 1. AVPR1A,B bind desmopressin
AVPR1A,B [plasma membrane] + dDAVP (2182) [extracellular region] -> AVPR1A,1B:desmopressin [plasma membrane]
Where:
  AVPR1A,B = any of VT4, AVPR1B
  AVPR1A,1B:desmopressin = complex of AVPR1A,B, dDAVP (2182)
PMID: 9264324, 12446593

Step 2. Oxytocin receptor bind oxytocin
OXT [extracellular region] + OXTR [plasma membrane] -> OXTR:OXT(20-28) [plasma membrane]
Where:
  OXTR:OXT(20-28) = complex of OXT, OXTR
PMID: 2991279, 4065330, 1313946

Step 3. AVPR1A,2 bind AVPR antagonists
VT4 [plasma membrane] + AVPR antagonists [extracellular region] -> AVPR1A,2:AVPR antagonists [plasma membrane]
Where:
  AVPR antagonists = any of YM087, tolvaptan, mozavaptan, satavaptan, lixivaptan
  YM087 = conivaptan [Guide to Pharmacology:2203]
  tolvaptan = tolvaptan [Guide to Pharmacology:2226]
  mozavaptan = mozavaptan [Guide to Pharmacology:2197]
  satavaptan = satavaptan [Guide to Pharmacology:2199]
  lixivaptan = lixivaptan [Guide to Pharmacology:2238]
  AVPR1A,2:AVPR antagonists = complex of VT4, AVPR antagonists
PMID: 9884074, 15327388, 16672911, 17105757, 24766294, 18508290, 17699341, 30303493, 9459574, 9651149, 20973922

Step 4. AVP(20-28) binds AVPR1A,B
AVPR1A,B [plasma membrane] + OXT [extracellular region] -> AVPR1A,B:AVP(20-28) [plasma membrane]
Where:
  AVPR1A,B:AVP(20-28) = complex of AVPR1A,B, OXT
PMID: 2991279, 4065330, 8106369, 7929452
Leads on, in another pathway, to: Liganded Gq-activating GPCRs bind inactive heterotrimeric Gq

Step 5. AVPR1A,B,2 bind atosiban
AVPR1A,B [plasma membrane] + atosiban (2213) [extracellular region] -> AVPR1A,B,2:atosiban [plasma membrane]
Where:
  AVPR1A,B,2:atosiban = complex of AVPR1A,B, atosiban (2213)
PMID: 4061066, 30962532, 20463780, 7802081

Genes (6): 2182, 2213, AVPR1B, OXT, OXTR, VT4

Name of the pathway: Vasopressin-like receptors
Reactome R-GGA-388479

Part of: Peptide ligand-binding receptors

PMID: 8719042, 11274341, 8734452